Organism: Pontibacillus yanchengensis Y32. Proteins placed by automatic annotation (unreviewed entries).

Sub-pathway: GMP from XMP (L-Gln route)
Step 1 of 1: GMP synthase (glutamine-hydrolyzing) (EC 6.3.5.2). Genes: guaA (N782_10920, A0A0A2TE12)
  XMP + L-glutamine + ATP + H2O = GMP + L-glutamate + AMP + diphosphate + 2 H(+) [RHEA:11680]

Pathway: GMP biosynthesis (purine metabolism) in Pontibacillus yanchengensis Y32.
